L-arginine biosynthesis in Candidatus Moduliflexus flocculans

Class: Amino-acid biosynthesis. Proteins placed by automatic annotation (unreviewed entries).

Sub-pathway: N(2)-acetyl-L-ornithine from L-glutamate
Step 1 of 4: amino-acid N-acetyltransferase (EC 2.3.1.1); glutamate N-acetyltransferase (EC 2.3.1.35). Genes: argJ (U14_03657, A0A081BPU0)
  L-glutamate + acetyl-CoA = N-acetyl-L-glutamate + CoA + H(+) [RHEA:24292]
  N(2)-acetyl-L-ornithine + L-glutamate = N-acetyl-L-glutamate + L-ornithine [RHEA:15349]
Step 2 of 4: acetylglutamate kinase (EC 2.7.2.8). Genes: argB (U14_03658, A0A081BPU1)
  N-acetyl-L-glutamate + ATP = N-acetyl-L-glutamyl 5-phosphate + ADP [RHEA:14629]
Step 3 of 4: N-acetyl-gamma-glutamyl-phosphate reductase (EC 1.2.1.38). Genes: argC (U14_03656, A0A081BPT9)
  N-acetyl-L-glutamate 5-semialdehyde + phosphate + NADP(+) = N-acetyl-L-glutamyl 5-phosphate + NADPH + H(+) [RHEA:21588]
Step 4 of 4: acetylornithine transaminase (EC 2.6.1.11). Genes: argD (U14_03659, A0A081BPU2)
  N(2)-acetyl-L-ornithine + 2-oxoglutarate = N-acetyl-L-glutamate 5-semialdehyde + L-glutamate [RHEA:18049]

Sub-pathway: carbamoyl phosphate from bicarbonate
Step 1 of 1: carbamoyl-phosphate synthase (glutamine-hydrolyzing) (EC 6.3.5.5). Genes: carA (U14_01032, A0A0S6VRG6)
  hydrogencarbonate + L-glutamine + 2 ATP + H2O = carbamoyl phosphate + L-glutamate + 2 ADP + phosphate + 2 H(+) [RHEA:18633]
  L-glutamine + H2O = L-glutamate + NH4(+) [RHEA:15889]

Sub-pathway: L-arginine from L-ornithine and carbamoyl phosphate
Step 2 of 3: argininosuccinate synthase (EC 6.3.4.5). Genes: argG (U14_01721, A0A0S6VSN7)
  L-citrulline + L-aspartate + ATP = 2-(N(omega)-L-arginino)succinate + AMP + diphosphate + H(+) [RHEA:10932]
Step 3 of 3: argininosuccinate lyase (EC 4.3.2.1). Genes: argH (U14_04033, A0A0S6VZQ3)
  2-(N(omega)-L-arginino)succinate = fumarate + L-arginine [RHEA:24020]
